Organism: Solanum lycopersicum
Source: MapMan bin assignment (PLAZA 5.0)

Genes assigned to this bin (2):
- LOC101264655 (54S ribosomal protein L24, mitochondrial-like)
- Solyc10g038060.2

MapMan bin: Protein biosynthesis > organelle machinery > mitochondrial ribosome > large ribosomal subunit proteome > component mtRPL28
Identifier: 17.7.1.1.25
Parent bin: Protein biosynthesis > organelle machinery > mitochondrial ribosome > large ribosomal subunit proteome
